# Protein homeostasis > ubiquitin-proteasome system > ubiquitin-fold protein conjugation > ubiquitin conjugation (ubiquitylation) > polyubiquitination > Ubc13-Uev1 conjugating E2 complex

Organism: Oryza sativa ssp. japonica
Source: MapMan bin assignment (PLAZA 5.0)

Protein homeostasis > ubiquitin-proteasome system > ubiquitin-fold protein conjugation > ubiquitin conjugation (ubiquitylation) > polyubiquitination > Ubc13-Uev1 conjugating E2 complex > component Ubc13 (2):
- LOC4339013 (ubiquitin-conjugating enzyme E2 7)
- LOC4327386 (ubiquitin-conjugating enzyme E2 7)

Protein homeostasis > ubiquitin-proteasome system > ubiquitin-fold protein conjugation > ubiquitin conjugation (ubiquitylation) > polyubiquitination > Ubc13-Uev1 conjugating E2 complex > component Uev1 (3):
LOC4333892, LOC4346652, LOC4352739

Identifier: 19.2.2.1.5.1
Parent bin: Protein homeostasis > ubiquitin-proteasome system > ubiquitin-fold protein conjugation > ubiquitin conjugation (ubiquitylation) > polyubiquitination
Child terms with annotated genes: Protein homeostasis > ubiquitin-proteasome system > ubiquitin-fold protein conjugation > ubiquitin conjugation (ubiquitylation) > polyubiquitination > Ubc13-Uev1 conjugating E2 complex > component Ubc13 (2); Protein homeostasis > ubiquitin-proteasome system > ubiquitin-fold protein conjugation > ubiquitin conjugation (ubiquitylation) > polyubiquitination > Ubc13-Uev1 conjugating E2 complex > component Uev1 (3)
